EMBL GEMs Melioribacter roseus P3M 2, a genome-scale metabolic model of Melioribacter roseus P3M 2: subsystems with one or two reactions
The model file names no subsystems; reactions are grouped by the subsystem or pathway that their identifiers have in BiGG, VMH, KEGG or MetaCyc, so a group may be only a fragment of its pathway.

Ubiquinone and other terpenoid-quinone biosynthesis
- 2-Oxoglutarate + H+ + Isochorismate -> 2-Succinyl-6-hydroxy-2,4-cyclohexadiene-1-carboxylate + CO2 + Pyruvate in the cytosol. 2 succinyl 6 hydroxy 2 4 cyclohexadiene 1 carboxylate synthase (EC 2.2.1.9, 2.5.1.64, 4.1.1.71), encoded by WP_014856121.1.

Benzoate degradation
- CoA + 3-Oxoadipyl-CoA -> Acetyl-CoA + Succinyl-CoA in the cytosol. 3-oxoadipyl-CoA thiolase (EC 2.3.1.174), encoded by WP_014856865.1.

Pyruvate Met
- Acetyl phosphate + H2O -> Acetate + H+ + Phosphate in the cytosol. Acylphosphatase (2) (EC 3.6.1.7), encoded by WP_014856428.1.

Nucleotides
- DAMP + DATP <-> 2 DADP in the cytosol. Adenylate kinase (d form), encoded by WP_014854688.1.

IMP Biosynthesis
- 5-amino-1-(5-phospho-D-ribosyl)imidazole + CO2 <-> 5-amino-1-(5-phospho-D-ribosyl)imidazole-4-carboxylate + H+ in the cytosol. Phosphoribosylaminoimidazole carboxylase (EC 4.1.1.21), encoded by WP_014857277.1 and WP_041356103.1.

Glycerolipid metabolism
- D-Glyceraldehyde + H+ + NADPH -> Glycerol + NADP+ in the cytosol. Alcohol dehydrogenase  glycerol  NADP (EC 1.1.1.72), encoded by WP_014855251.1 or WP_014856998.1.

Alternate Carbon and Nitrogen source, Amines and Polyamines Metabolism
- Betaine aldehyde + H2O + NADP+ -> Glycine betaine + 2 H+ + NADPH in the cytosol. Betaine-aldehyde dehydrogenase (EC 1.2.1.8), no gene assigned.

Starch and sucrose metabolism
- H2O + Cellobiose -> 2 D-Glucose in the cytosol. Beta-glucosidase (EC 3.2.1.74), encoded by WP_014856738.1 or WP_014856866.1.
- H2O + Maltose -> 2 D-Glucose in the cytosol. Alpha glucosidase (EC 3.2.1.20), encoded by WP_014856863.1.

Cellulose Metabolism
- Phosphate + Cellobiose <-> D-Glucose 1-phosphate + D-Glucose in the cytosol. Cellobiose phosphorylase (EC 2.4.1.20), encoded by WP_041356475.1.

Other Amino Acid Metabolism
- Choline + NAD+ -> Betaine aldehyde + H+ + NADH in the cytosol. Choline dehydrogenase (EC 1.1.1.1), encoded by WP_014855038.1.

Glycine, serine and threonine metabolism
- Hydrogen sulfide + L-Serine -> L-Cysteine + H2O in the cytosol. L-cysteine (EC 4.2.1.22), encoded by WP_014857084.1.

Purine metabolism
- ATP + Deoxyguanosine -> ADP + DGMP + H+ in the cytosol. Deoxyguanosine kinase (EC 2.7.1.113, 2.7.1.145, 2.7.1.74), encoded by WP_014854823.1.

Riboflavin metabolism
- GTP + 3 H2O -> Formate + 2 H+ + Diphosphate + 2 5 Diamino 6 hydroxy 4 5 phosphoribosylamino pyrimidine in the cytosol. GTP cyclohydrolase II, encoded by WP_014856627.1.
- H+ + H2O + 2 5 Diamino 6 hydroxy 4 5 phosphoribosylamino pyrimidine -> 5-Amino-6-(5'-phosphoribosylamino)uracil + Ammonium in the cytosol. Diaminohydroxyphosphoribosylaminopyrimidine deaminase, encoded by WP_014855119.1 or WP_014856629.1.

Terpenoid backbone biosynthesis
- H+ + 1-hydroxy-2-methyl-2-(E)-butenyl 4-diphosphate + NADPH -> Dimethylallyl diphosphate + H2O + NADP+ in the cytosol. 1-hydroxy-2-methyl-2-(E)-butenyl 4-diphosphate reductase (dmpp) (EC 1.17.1.2), encoded by WP_014855877.1.
- H+ + 1-hydroxy-2-methyl-2-(E)-butenyl 4-diphosphate + NADPH -> H2O + Isopentenyl diphosphate + NADP+ in the cytosol. 1-hydroxy-2-methyl-2-(E)-butenyl 4-diphosphate reductase (ipdp) (EC 1.17.1.2), encoded by WP_014855877.1.

Wood Ljungadhl Pathway
- CO2 + H+ + Ferredoxin (reduced form 4:2) -> Formate + Ferredoxin (oxidized form 4:2) in the cytosol. Formate Dehydrogenase(Ferredoxin dependent), encoded by WP_014856440.1.

Metal Respiration
- Fe3+ + Outer Membrane Cytochrome c reduced (high potential) -> Fe2+ + Outer Membrane Cytochrome c type oxidized (high potential) in the extracellular space. Fe (III) Reductase: G sulfurreducens, encoded by WP_014856233.1.

Respiratory chain
- NADP+ + Reduced ferredoxin <-> H+ + NADPH + Oxidized ferredoxin in the cytosol. FRDO (EC 1.18.1.2), encoded by WP_014856641.1 and WP_014856642.1.

Glucan Metabolism
- 3 H2O + Beta-1,3/1,4-glucan (Barley, n=4, Glc beta1->3,4 Glc) -> 4 D-Glucose in the cytosol. Glucan hydrolysis by beta-1,4- and beta-1,3 glucosidase, encoded by WP_014854795.1 or WP_014856738.1 or WP_014856866.1.
- 5 H2O + Beta-1,3/1,4-glucan (Barley, n=6, Glc beta1->3,4 Glc) -> 6 D-Glucose in the cytosol. Glucan hydrolysis by beta-1,4- and beta-1,3 glucosidase, encoded by WP_014854795.1 or WP_014856738.1 or WP_014856866.1.

Glyoxylate Metabolism
- ATP + (R)-Glycerate -> 3-Phospho-D-glycerate + ADP + H+ in the cytosol. Glycerate kinase (EC 2.7.1.31), encoded by WP_014857387.1.

Glutathione metabolism
- 2 Reduced glutathione + Hydrogen peroxide -> Oxidized glutathione + 2 H2O in the cytosol. Glutathione peridoxase (EC 1.11.1.9), encoded by WP_014856767.1.

Butanoate metabolism
- CO2 + H2O <-> H+ + Bicarbonate in the cytosol. HCO3 equilibration reaction (EC 4.2.1.1), spontaneous (no gene).

Tyrosine metabolism
- 2-Hydroxyhepta-2-4-dienedioate <-> 2-Oxohept-3-ene-1,7-dioate in the cytosol. 2-hydroxyhepta-2,4-diene-1,7-dioate isomerase, encoded by WP_014855839.1.
- H2O + 2-Oxohept-3-ene-1,7-dioate -> 2,4-Dihydroxyhept-2-enedioate in the cytosol. 2-oxo-hept-3-ene-1,7-dioate hydratase (EC 4.2.1.-), no gene assigned.

Citrate cycle (TCA cycle)
- Isocitrate + NAD+ <-> 2-Oxoglutarate + CO2 + NADH in the cytosol. Isocitrate dehydrogenase (NAD) (EC 1.1.1.41), encoded by WP_014856885.1.

Fatty acid elongation
- Acetyl-CoA + 20 H+ + 7 Malonyl-CoA + 14 NADPH -> 7 CO2 + 8 CoA + 6 H2O + Hexadecanoate (n-C16:0) + 14 NADP+ in the cytosol. B-ketoacyl synthetase (palmitate, n-C16:0) (EC 2.3.1.85), encoded by WP_014857116.1 and WP_041356082.1.

Laminarine Metabolism
- H2O + Laminaribiose -> 2 D-Glucose in the cytosol. Laminaribiase, encoded by WP_014856738.1 or WP_014856866.1.
- 14 H2O + Laminarin (n=30 repeat units, beta -1,3 glc) -> 15 Laminaribiose in the extracellular space. Laminarinase (extracellular), encoded by WP_014854795.1.

Polyprenyl Metabolism
- 2-C-methyl-D-erythritol 2,4-cyclodiphosphate + H+ -> 1-hydroxy-2-methyl-2-(E)-butenyl 4-diphosphate + H2O in the cytosol. 2C-methyl-D-erythritol 2,4 cyclodiphosphate dehydratase, no gene assigned.

Inositol phosphate metabolism
- D-Glucose 6-phosphate -> 1D-myo-Inositol 1-phosphate in the cytosol. Myo Inositol 1 phosphate synthase (EC 5.5.1.4), encoded by WP_014855941.1.

1 2 Propanediol Catabolism
- CoA + NAD+ + Propanal <-> H+ + NADH + Propanoyl-CoA in the cytosol. Methylmalonate-semialdehyde dehydrogenase (propanol) (EC 1.2.1.87), encoded by WP_014854781.1.

Inositol Metabolism
- CoA + Malonate semialdehyde + NAD+ -> Acetyl-CoA + CO2 + NADH in the cytosol. Methylmalonate-semialdehyde dehydrogenase (malonic semialdehyde) (EC 1.2.1.27), no gene assigned.

Other
- H+ + Ammonia <-> Ammonium in the cytosol. Ammomnium proton dissociation, spontaneous (no gene).

Biomass and maintenance functions
- ATP + H2O -> ADP + H+ + Phosphate in the cytosol. Nucleoside-triphosphatase (ATP) (EC 3.6.4.9), encoded by WP_014855116.1 or WP_014856716.1 or WP_014857078.1.
- ATP + H2O -> ADP + H+ + Phosphate in the cytosol. ATP maintenance requirement (EC 3.6.1.15, 3.6.1.3, 3.6.1.5), spontaneous (no gene).

Gluconeogenesis
- H+ + Pyruvate + Lipoamide -> CO2 + S-Acetyldihydrolipoamide in the cytosol. Pyruvate dehydrogenase (lipoamide) (EC 1.2.4.1), encoded by WP_014855536.1.
- CoA + S-Acetyldihydrolipoamide <-> Acetyl-CoA + Dihydrolipoamide in the cytosol. Pyruvate dehydrogenase (dihydrolipoamide) reversible (EC 2.3.1.12), no gene assigned.

Fatty Acid Metabolism
- H2O + Phosphatidylethanolamine (dihexadecanoyl, n-C16:0) -> 2-Acyl-sn-glycero-3-phosphoethanolamine (n-C16:0) + H+ + Hexadecanoate (n-C16:0) in the cytosol. PLIPA1E160 (EC 3.1.1.32), no gene assigned.
- H2O + Phosphatidylethanolamine (dioctadecanoyl, n-C18:0) -> 2-Acyl-sn-glycero-3-phosphoethanolamine (n-C18:0) + H+ + Octadecanoate (n-C18:0) in the cytosol. PLIPA1E180 (EC 3.1.1.32), no gene assigned.

Propanoate metabolism
- ATP + Bicarbonate + Propanoyl-CoA -> ADP + H+ + (S)-Methylmalonyl-CoA + Phosphate in the cytosol. Propionyl-CoA carboxylase (EC 6.4.1.3), encoded by WP_014855326.1 and WP_041356231.1.

Respiration
- ATP + Diphosphate -> ADP + Inorganic triphosphate in the cytosol. Polyphosphate kinase, encoded by WP_014856515.1.

Redox Metabolism
- Hydrogen peroxide + Methanol -> Formaldehyde + 2 H2O in the cytosol. Peroxidase (multiple substrates) (EC 1.11.1.7), encoded by WP_014856062.1.

Starch metabolism
- 399 H2O + Pullulan (n=1200 repeat units, alpha-1,4 and alph-1,6 bounds) -> 400 Maltotriose in the extracellular space. Pullulane hydrolysis by alpha-1,6 pullulanase and ?, encoded by WP_014855328.1.

Pentose and glucuronate interconversions
- ATP + D-Ribulose -> ADP + H+ + D-Ribulose 5-phosphate in the cytosol. RBK Dr (EC 2.7.1.16, 2.7.1.47), encoded by WP_014854711.1.

Secondary transporters
- H+ [extracellular space] + D-Sorbitol [extracellular space] -> H+ [cytosol] + D-Sorbitol [cytosol]. D sorbitol transport in via proton symport, encoded by WP_014856764.1.

Glycogen and sucrose metabolism
- D-Fructose 6-phosphate + UDPglucose -> H+ + Sucrose 6-phosphate + UDP in the cytosol. Sucrose phosphate synthase (EC 2.4.1.14), encoded by WP_014855987.1.

Aromatic Compound degradation
- 4 H+ + Succinyl-CoA + Benzoate <-> Succinate + Benzoyl-CoA in the cytosol. Succinyl:benzoate CoA transferase, encoded by WP_014857067.1.
- 4-Hydroxybenzoate + Succinyl-CoA <-> Succinate + 4 hydroxybenoyl CoA in the cytosol. Succinyl:4-hydroxybenzoate CoA transferase, encoded by WP_014857067.1.

Sulfur Cysteine and methionine metabolism
- 8 H+ + Sulfite + 6 Reduced ferredoxin -> 3 H2O + Hydrogen sulfide + 6 Oxidized ferredoxin in the cytosol. Ferredoxin-sulfite reductase (EC 1.8.7.1), no gene assigned.

Lipopolysaccharide biosynthesis
- DTDP-L-rhamnose + NADP+ <-> DTDP-4-dehydro-6-deoxy-L-mannose + H+ + NADPH in the cytosol. DTDP-4-dehydrorhamnose reductase (EC 1.1.1.133), encoded by WP_041355725.1.

Cofactor and Prosthetic Group Metabolism
- Hydrogen peroxide + Reduced thioredoxin -> 2 H2O + Oxidized thioredoxin in the cytosol. Hydrogen peroxide reductase (thioredoxin) (EC 1.11.1.16), encoded by (WP_014854968.1 and WP_014856647.1) or (WP_014856647.1 and WP_081489482.1).

Glycine, serine, alanine, and threonine metabolism
- L-Allo-threonine -> Acetaldehyde + Glycine in the cytosol. L-allo-Threonine Aldolase (EC 4.1.2.5), encoded by WP_014854729.1 or WP_014856432.1.
- L-Threonine -> Acetaldehyde + Glycine in the cytosol. Threonine aldolase (EC 4.1.2.5), encoded by WP_014854729.1 or WP_014856432.1.

Aminosugar metabolism
- H2O + UDP-N-acetyl-D-glucosamine -> N-Acetyl-D-mannosamine + H+ + UDP in the cytosol. UDP-N-acetyl-D-glucosamine 2-epimerase (Hydrolysis) (EC 5.1.3.7), encoded by WP_014857333.1.

UREA CYCLE
- 2 H+ + H2O + Urea -> CO2 + 2 Ammonium in the cytosol. Urease (EC 3.5.1.5), no gene assigned.